# Cell wall organisation > pectin > xylogalacturonan

Organism: Cenchrus purpureus
Source: MapMan bin assignment (PLAZA 5.0)

Cell wall organisation > pectin > xylogalacturonan > biosynthesis (5):
GWHGAORA017166 GWHGAORA046950 GWHGAORA053405 GWHGAORA059804 GWHGAORA024426

Identifier: 21.3.4
Parent bin: Cell wall organisation > pectin
Child terms with annotated genes: Cell wall organisation > pectin > xylogalacturonan > biosynthesis (5)
